Biotin biosynthesis in Photorhabdus stackebrandtii

Class: Cofactor biosynthesis. Proteins placed by automatic annotation (unreviewed entries).

Sub-pathway: 7,8-diaminononanoate from 8-amino-7-oxononanoate (SAM route)
Step 1 of 1: adenosylmethionine--8-amino-7-oxononanoate transaminase (EC 2.6.1.62). Genes: bioA (C5470_02565, A0A7X5TKH4)
  (8S)-8-amino-7-oxononanoate + S-adenosyl-L-methionine = S-adenosyl-4-methylsulfanyl-2-oxobutanoate + (7R,8S)-7,8-diammoniononanoate [RHEA:16861]

Sub-pathway: biotin from 7,8-diaminononanoate
Step 1 of 2: dethiobiotin synthase (EC 6.3.3.3). Genes: bioD (C5470_02545, A0A7X5QJE2), bioD (C5470_04540, A0A7X5QJU6)
  (7R,8S)-7,8-diammoniononanoate + CO2 + ATP = (4R,5S)-dethiobiotin + ADP + phosphate + 3 H(+) [RHEA:15805]
Step 2 of 2: biotin synthase (EC 2.8.1.6). Genes: bioB (C5470_02560, A0A7X5TK72)
  (4R,5S)-dethiobiotin + (sulfur carrier)-SH + 2 reduced [2Fe-2S]-[ferredoxin] + 2 S-adenosyl-L-methionine = (sulfur carrier)-H + biotin + 2 5'-deoxyadenosine + 2 L-methionine + 2 oxidized [2Fe-2S]-[ferredoxin] [RHEA:22060]

Not placed at a step:
Member: enoyl-[acyl-carrier-protein] reductase (NADH) (EC 1.3.1.9). Genes: fabI (C5470_03460, A0A7X5QJN4)
  a 2,3-saturated acyl-[ACP] + NAD(+) = a (2E)-enoyl-[ACP] + NADH + H(+) [RHEA:10240]
Member: malonyl-[acyl-carrier protein] O-methyltransferase (EC 2.1.1.197). Genes: bioC (C5470_02550, A0A7X5TIZ8)
  malonyl-[ACP] + S-adenosyl-L-methionine = malonyl-[ACP] methyl ester + S-adenosyl-L-homocysteine [RHEA:17105]
Member: 8-amino-7-oxononanoate synthase (EC 2.3.1.47). Genes: bioF (C5470_02555, A0A7X5TKW4)
  6-carboxyhexanoyl-[ACP] + L-alanine + H(+) = (8S)-8-amino-7-oxononanoate + holo-[ACP] + CO2 [RHEA:42288]
Member: pimeloyl-[acyl-carrier protein] methyl ester esterase (EC 3.1.1.85). Genes: bioH (C5470_10890, A0A7X5TLN7)
  6-carboxyhexanoyl-[ACP] methyl ester + H2O = 6-carboxyhexanoyl-[ACP] + methanol + H(+) [RHEA:42700]
